Organism: Gossypium hirsutum
Source: MapMan bin assignment (PLAZA 5.0)

Genes assigned to this bin (48):
Gohir.D06G139500, Gohir.D01G039200, Gohir.A01G048800, Gohir.D05G155180, Gohir.A12G042380, Gohir.A11G288800, Gohir.D05G338700, Gohir.A10G048300, Gohir.A11G289082, Gohir.D05G155260, Gohir.A06G127900, Gohir.A11G288400, Gohir.A06G127800, Gohir.D11G303900, Gohir.D01G039400, Gohir.A07G117800, Gohir.D06G139600, Gohir.D07G122132, Gohir.A06G127602, Gohir.A01G048500, Gohir.D11G304100, Gohir.D10G049000, Gohir.D10G048900, Gohir.D09G003100, Gohir.D11G304306,
Gohir.D11G304700, Gohir.A10G048100, Gohir.D09G076200, Gohir.A01G048900, Gohir.A04G044400, Gohir.D11G304200, Gohir.D05G155500, Gohir.D10G048800, Gohir.A09G003300, Gohir.A09G076200, Gohir.A06G127600, Gohir.D01G039000, Gohir.D01G080900, Gohir.D10G049200, Gohir.A10G047633, Gohir.A01G096600, Gohir.A05G152600, Gohir.A01G048600, Gohir.D01G039300, Gohir.D06G139800, Gohir.D01G039500, Gohir.A10G048200, Gohir.D05G155420

MapMan bin: Protein modification > phosphorylation > TKL protein kinase superfamily > LRR-VIII protein kinase families > protein kinase (LRR-VIII-2)
Identifier: 18.4.1.8.2
Parent bin: Protein modification > phosphorylation > TKL protein kinase superfamily > LRR-VIII protein kinase families
